Lysine biosynthesis in Salarchaeum japonicum JCM 16327

Genome GCF_020614395.1 (Euryarchaeota); 10 of 12 orthologous groups present.

- MetL1, Aspartate kinase (COG0527; EC 2.7.2.4): LI334_RS00525 (WP_227261215.1, 394 aa)
- Asd, Aspartate-semialdehyde dehydrogenase (COG0136; EC 1.2.1.11): LI334_RS04325 (WP_227261946.1, 343 aa)
- DapA, 4-hydroxy-tetrahydrodipicolinate synthase (COG0329; EC 4.3.3.7): LI334_RS09570 (WP_227260508.1, 291 aa)
- DapB, 4-hydroxy-tetrahydrodipicolinate reductase (COG0289; EC 1.17.1.8): LI334_RS09565 (WP_227260506.1, 253 aa)
- DapD, Tetrahydrodipicolinate N-succinyltransferase (COG2171; EC 2.3.1.117): LI334_RS09560 (WP_227260505.1, 272 aa)
- AbgB, N-acetyldiaminopimelate deacetylase (COG1473; EC 3.5.1.47): LI334_RS06295 (WP_227262321.1, 426 aa)
- DapF, Diaminopimelate epimerase (COG0253; EC 5.1.1.7): LI334_RS09550 (WP_227260501.1, 274 aa)
- LysA, Diaminopimelate decarboxylase (COG0019; EC 4.1.1.20): LI334_RS09555 (WP_227260503.1, 406 aa)
- LysX, LysW-2-aminoadipate ligase (COG0189; EC 6.3.2.43): LI334_RS00690 (WP_227261248.1, 302 aa), LI334_RS04810 (WP_227262036.1, 444 aa), LI334_RS11545 (WP_227260978.1, 281 aa)
- Lys2b, 2-aminoadipate reductase (COG3320; EC 1.2.1.31): LI334_RS01610 (WP_227261425.1, 353 aa)
Not found in this genome: ARO8 (COG1167), Saccharopine reductase (COG1748)
